# D-Amino acid metabolism - Thermoclostridium stercorarium subsp. stercorarium DSM 8532
KEGG pathway csd00470
Organism: Thermoclostridium stercorarium subsp. stercorarium DSM 8532 (Prokaryotes > Bacteria > Clostridia > Thermoclostridium)
The steps and any description are KEGG's general ones. This genome's genes are matched to them by orthology.
Class: Metabolism > Metabolism of other amino acids

Reactions
L-Alanine <=> D-Alanine (R00401, EC 5.1.1.1). Catalysed by alanine racemase: Clst_2406.
D-Alanine => D-Alanyl-D-alanine. ATP + 2 D-Alanine <=> ADP + Orthophosphate + D-Alanyl-D-alanine (R01150, EC 6.3.2.4). Catalysed by D-alanine-D-alanine ligase: Clst_1548, Clst_2424.
L-Aspartate <=> D-Aspartate (R00491, EC 5.1.1.13). Catalysed by aspartate racemase: Clst_1610.
D-Glutamate => UDP-N-acetylmuramoyl-L-alanyl-D-glutamate. ATP + UDP-N-acetylmuramoyl-L-alanine + D-Glutamate <=> ADP + Orthophosphate + UDP-N-acetylmuramoyl-L-alanyl-D-glutamate (R02783, EC 6.3.2.9). Catalysed by UDP-N-acetylmuramoylalanine--D-glutamate ligase: Clst_1450.
L-Glutamate <=> D-Glutamate (R00260, EC 5.1.1.3). Catalysed by glutamate racemase: Clst_2423.
LL-2,6-Diaminoheptanedioate <=> meso-2,6-Diaminoheptanedioate (R02735, EC 5.1.1.7). Catalysed by diaminopimelate epimerase: Clst_0918.
meso-2,6-Diaminoheptanedioate => L-Lysine. meso-2,6-Diaminoheptanedioate <=> L-Lysine + CO2 (R00451, EC 4.1.1.20). Catalysed by diaminopimelate decarboxylase: Clst_1918.
